UMP biosynthesis via salvage pathway in Schumannella luteola

Class: Pyrimidine metabolism. Proteins placed by automatic annotation (unreviewed entries).

Sub-pathway: UMP from uracil
Step 1 of 1: uracil phosphoribosyltransferase (EC 2.4.2.9). Genes: upp (BJ979_000219, A0A852Y5R3)
  UMP + diphosphate = 5-phospho-alpha-D-ribose 1-diphosphate + uracil [RHEA:13017]
